Organism: Monilinia fructigena. Proteins placed by automatic annotation (unreviewed entries).

Sub-pathway: S-methyl-5-thio-alpha-D-ribose 1-phosphate from S-methyl-5'-thioadenosine (phosphorylase route)
Step 1 of 1: S-methyl-5'-thioadenosine phosphorylase (EC 2.4.2.28). Genes: DID88_004466 (A0A395IW99)
  S-methyl-5'-thioadenosine + phosphate = 5-(methylsulfanyl)-alpha-D-ribose 1-phosphate + adenine [RHEA:11852]

Sub-pathway: L-methionine from S-methyl-5-thio-alpha-D-ribose 1-phosphate
Step 1 of 6: S-methyl-5-thioribose-1-phosphate isomerase (EC 5.3.1.23). Genes: MRI1 (DID88_003764, A0A395IYB9)
  5-(methylsulfanyl)-alpha-D-ribose 1-phosphate = 5-(methylsulfanyl)-D-ribulose 1-phosphate [RHEA:19989]

Pathway: L-methionine biosynthesis via salvage pathway (amino-acid biosynthesis) in Monilinia fructigena.
